L-alanine degradation via transaminase pathway in Cladophialophora yegresii CBS 114405

Class: Amino-acid degradation. Proteins placed by automatic annotation (unreviewed entries).

Other members. Genes: A1O7_00464 (W9W837)
